Peroxisomal fatty acid beta-oxidation in Blastomyces parvus

Class: Lipid metabolism. Proteins placed by automatic annotation (unreviewed entries).

Member: acyl-CoA oxidase (EC 1.3.3.6). Genes: GX51_04784 (A0A2B7X048)
  a 2,3-saturated acyl-CoA + O2 = a (2E)-enoyl-CoA + H2O2 [RHEA:38959]
Other members. Genes: GX51_07331 (A0A2B7WLL8), GX51_01443 (A0A2B7XGW4)
